A KEGG organism pathway
Organism: Mycoplasmopsis cynos (Prokaryotes > Bacteria > Mycoplasmatota > Mycoplasmopsis)
The steps and any description are KEGG's general ones. This genome's genes are matched to them by orthology.

Reactions
- N4-Acetylaminobutanal => 4-Acetamidobutanoate. N4-Acetylaminobutanal + NAD+ + H2O <=> 4-Acetamidobutanoate + NADH + H+ (R05050, EC 1.2.1.3). Catalysed by aldehyde dehydrogenase (NAD+): MCYN0083 (MCYN_0083).
- 4-Aminobutyraldehyde => 4-Aminobutanoate. 4-Aminobutyraldehyde + NADP+ + H2O <=> 4-Aminobutanoate + NADPH + H+ (R01986, EC 1.2.1.3). Catalysed by aldehyde dehydrogenase (NAD+): MCYN0083.
- 4-Aminobutyraldehyde => 4-Aminobutanoate. 4-Aminobutyraldehyde + NAD+ + H2O <=> 4-Aminobutanoate + NADH + H+ (R02549, EC 1.2.1.3). Catalysed by aldehyde dehydrogenase (NAD+): MCYN0083.
- Peptide => L-Proline. Peptide + H2O <=> L-Proline + Peptide (R00135, EC 3.4.11.5). Catalysed by proline iminopeptidase: MCYN0810 (MCYN_0810).

This pathway is Arginine and proline metabolism - Mycoplasmopsis cynos.
KEGG pathway mcy00330
Class: Metabolism > Amino acid metabolism
